Chorismate biosynthesis in Sphingorhabdus rigui

Class: Metabolic intermediate biosynthesis. Proteins placed by automatic annotation (unreviewed entries).

Sub-pathway: chorismate from D-erythrose 4-phosphate and phosphoenolpyruvate
Step 2 of 7: 3-dehydroquinate synthase (EC 4.2.3.4). Genes: aroB (GGR91_001551, A0A840B050)
  7-phospho-2-dehydro-3-deoxy-D-arabino-heptonate = 3-dehydroquinate + phosphate [RHEA:21968]
Step 3 of 7: 3-dehydroquinate dehydratase (EC 4.2.1.10). Genes: aroQ (GGR91_001849, A0A840B102)
  3-dehydroquinate = 3-dehydroshikimate + H2O [RHEA:21096]
Step 4 of 7: shikimate dehydrogenase (NADP(+)) (EC 1.1.1.25). Genes: aroE (GGR91_002039, A0A840B6L3)
  shikimate + NADP(+) = 3-dehydroshikimate + NADPH + H(+) [RHEA:17737]
Step 5 of 7: shikimate kinase (EC 2.7.1.71). Genes: aroK (GGR91_001550, A0A840B1Y9)
  shikimate + ATP = 3-phosphoshikimate + ADP + H(+) [RHEA:13121]
Step 6 of 7: 3-phosphoshikimate 1-carboxyvinyltransferase (EC 2.5.1.19). Genes: aroA (GGR91_000295, A0A840AWU3)
  3-phosphoshikimate + phosphoenolpyruvate = 5-O-(1-carboxyvinyl)-3-phosphoshikimate + phosphate [RHEA:21256]
Step 7 of 7: chorismate synthase (EC 4.2.3.5). Genes: aroC (GGR91_001601, A0A840B095)
  5-O-(1-carboxyvinyl)-3-phosphoshikimate = chorismate + phosphate [RHEA:21020]
